A KEGG organism pathway
Organism: Cohnella herbarum (Prokaryotes > Bacteria > Bacilli > Cohnella)
Genes are placed on KEGG's reference pathway by orthology. The organism may not use every step.

Reaction sequence 1
Step 1: D-Glyceraldehyde 3-phosphate + Pyruvate <=> 1-Deoxy-D-xylulose 5-phosphate. Pyruvate + D-Glyceraldehyde 3-phosphate <=> 1-Deoxy-D-xylulose 5-phosphate + CO2 (R05636, EC 2.2.1.7). Catalysed by 1-deoxy-D-xylulose-5-phosphate synthase: dxs (HH215_03295).
Step 2: 1-Deoxy-D-xylulose 5-phosphate => 2-C-Methyl-D-erythritol 4-phosphate. 2-C-Methyl-D-erythritol 4-phosphate + NADP+ <=> 1-Deoxy-D-xylulose 5-phosphate + NADPH + H+ (R05688, EC 1.1.1.267). Catalysed by 1-deoxy-D-xylulose-5-phosphate reductoisomerase: HH215_09255.
Step 3: 2-C-Methyl-D-erythritol 4-phosphate => 4-(Cytidine 5'-diphospho)-2-C-methyl-D-erythritol. 2-C-Methyl-D-erythritol 4-phosphate + CTP <=> 4-(Cytidine 5'-diphospho)-2-C-methyl-D-erythritol + Diphosphate (R05633, EC 2.7.7.60). Catalysed by 2-C-methyl-D-erythritol 4-phosphate cytidylyltransferase: HH215_19330.
Step 4: 4-(Cytidine 5'-diphospho)-2-C-methyl-D-erythritol => 2-Phospho-4-(cytidine 5'-diphospho)-2-C-methyl-D-erythritol. 4-(Cytidine 5'-diphospho)-2-C-methyl-D-erythritol + ATP <=> 2-Phospho-4-(cytidine 5'-diphospho)-2-C-methyl-D-erythritol + ADP (R05634, EC 2.7.1.148). Catalysed by 4-diphosphocytidyl-2-C-methyl-D-erythritol kinase: HH215_23335.
Step 5: 2-Phospho-4-(cytidine 5'-diphospho)-2-C-methyl-D-erythritol => 2-C-Methyl-D-erythritol 2,4-cyclodiphosphate. 2-Phospho-4-(cytidine 5'-diphospho)-2-C-methyl-D-erythritol <=> 2-C-Methyl-D-erythritol 2,4-cyclodiphosphate + CMP (R05637, EC 4.6.1.12). Catalysed by 2-C-methyl-D-erythritol 2,4-cyclodiphosphate synthase: HH215_19325.
Step 6: 2-C-Methyl-D-erythritol 2,4-cyclodiphosphate => 1-Hydroxy-2-methyl-2-butenyl 4-diphosphate. 2-C-Methyl-D-erythritol 2,4-cyclodiphosphate + 2 Reduced ferredoxin <=> 1-Hydroxy-2-methyl-2-butenyl 4-diphosphate + H2O + 2 Oxidized ferredoxin (R08689, EC 1.17.7.1). Catalysed by (E)-4-hydroxy-3-methylbut-2-enyl-diphosphate synthase: ispG (HH215_00290). Alternatively: 1-Hydroxy-2-methyl-2-butenyl 4-diphosphate + H2O + Oxidized flavodoxin <=> 2-C-Methyl-D-erythritol 2,4-cyclodiphosphate + Reduced flavodoxin (R10859, EC 1.17.7.3). Catalysed by (E)-4-hydroxy-3-methylbut-2-enyl-diphosphate synthase: ispG.
Step 7: 1-Hydroxy-2-methyl-2-butenyl 4-diphosphate => Isopentenyl diphosphate. 1-Hydroxy-2-methyl-2-butenyl 4-diphosphate + 2 Reduced ferredoxin + 2 H+ <=> Isopentenyl diphosphate + 2 Oxidized ferredoxin + H2O (R05884, EC 1.17.7.4). Catalysed by 4-hydroxy-3-methylbut-2-en-1-yl diphosphate reductase: HH215_33560.
Step 8: Isopentenyl diphosphate <=> Dimethylallyl diphosphate (R01123, EC 5.3.3.2). Catalysed by isopentenyl-diphosphate Delta-isomerase: HH215_04500.

Reaction sequence 2
Step 1: Dimethylallyl diphosphate + Isopentenyl diphosphate => Geranyl diphosphate. Dimethylallyl diphosphate + Isopentenyl diphosphate <=> Diphosphate + Geranyl diphosphate (R01658, EC 2.5.1.1). Catalysed by geranylgeranyl diphosphate synthase, type II: HH215_03290.
Step 2: Geranyl diphosphate + Isopentenyl diphosphate => trans,trans-Farnesyl diphosphate. Geranyl diphosphate + Isopentenyl diphosphate <=> Diphosphate + trans,trans-Farnesyl diphosphate (R02003, EC 2.5.1.10). Catalysed by geranylgeranyl diphosphate synthase, type II: HH215_03290.
Step 3: trans,trans-Farnesyl diphosphate + Isopentenyl diphosphate => Geranylgeranyl diphosphate. trans,trans-Farnesyl diphosphate + Isopentenyl diphosphate <=> Diphosphate + Geranylgeranyl diphosphate (R02061, EC 2.5.1.29). Catalysed by geranylgeranyl diphosphate synthase, type II: HH215_03290.

Further reactions
  Acetyl-CoA <=> Acetoacetyl-CoA. 2 Acetyl-CoA <=> CoA + Acetoacetyl-CoA (R00238, EC 2.3.1.9). Catalysed by acetyl-CoA C-acetyltransferase: HH215_06150.
  trans-Anhydromevalonate 5-phosphate => Isopentenyl phosphate. trans-Anhydromevalonate 5-phosphate <=> Isopentenyl phosphate + CO2 (R12895, EC 4.1.1.126). Catalysed by flavin prenyltransferase: HH215_03950.
  1-Hydroxy-2-methyl-2-butenyl 4-diphosphate => Dimethylallyl diphosphate. Dimethylallyl diphosphate + 2 Oxidized ferredoxin + H2O <=> 1-Hydroxy-2-methyl-2-butenyl 4-diphosphate + 2 Reduced ferredoxin + 2 H+ (R08210, EC 1.17.7.4). Catalysed by 4-hydroxy-3-methylbut-2-en-1-yl diphosphate reductase: HH215_33560.
  trans,trans-Farnesyl diphosphate => di-trans,poly-cis-Undecaprenyl diphosphate. trans,trans-Farnesyl diphosphate + 8 Isopentenyl diphosphate <=> di-trans,poly-cis-Undecaprenyl diphosphate + 8 Diphosphate (R06447, EC 2.5.1.31). Catalysed by undecaprenyl diphosphate synthase: HH215_09265.
  trans,trans-Farnesyl diphosphate => all-trans-Heptaprenyl diphosphate. trans,trans-Farnesyl diphosphate + 4 Isopentenyl diphosphate <=> all-trans-Heptaprenyl diphosphate + 4 Diphosphate (R09247, EC 2.5.1.30). Catalysed by heptaprenyl diphosphate synthase component 2: hepT (HH215_03960).

Compounds on the reference map, across all species
Pyruvate; Acetyl-CoA; D-Glyceraldehyde 3-phosphate; Isopentenyl diphosphate; Dimethylallyl diphosphate; Acetoacetyl-CoA; Geranyl diphosphate; Geranylgeranyl diphosphate; (S)-3-Hydroxy-3-methylglutaryl-CoA; (R)-Mevalonate; trans,trans-Farnesyl diphosphate; (R)-5-Phosphomevalonate; (2E,6E)-Farnesol; (R)-5-Diphosphomevalonate; all-trans-Hexaprenyl diphosphate; cis-1,4-Polyisoprene; 2-trans,6-trans-Farnesal; all-trans-Nonaprenyl diphosphate; all-trans-Octaprenyl diphosphate; all-trans-Heptaprenyl diphosphate; Protein C-terminal S-farnesyl-L-cysteine; di-trans,poly-cis-Undecaprenyl diphosphate; Protein C-terminal S-farnesyl-L-cysteine methyl ester; Phytyl diphosphate; ditrans,polycis-Polyprenyl diphosphate; Polyprenol; 2-C-Methyl-D-erythritol 4-phosphate; 4-(Cytidine 5'-diphospho)-2-C-methyl-D-erythritol; 2-Phospho-4-(cytidine 5'-diphospho)-2-C-methyl-D-erythritol; 1-Deoxy-D-xylulose 5-phosphate; 2-C-Methyl-D-erythritol 2,4-cyclodiphosphate; 1-Hydroxy-2-methyl-2-butenyl 4-diphosphate; Isoprene; 2-cis,6-trans-Farnesyl diphosphate; all-trans-Decaprenyl diphosphate; trans,octacis-Decaprenyl diphosphate; Farnesylcysteine; 2-cis,6-cis-Farnesyl diphosphate; tritrans,heptacis-Undecaprenyl diphosphate; trans,polycis-Polyprenyl diphosphate; S-Farnesyl protein; trans,trans-Farnesyl phosphate; Isopentenyl phosphate; (R)-Mevalonate 3-phosphate; (R)-Mevalonate 3,5-bisphosphate; trans-Anhydromevalonate 5-phosphate

The pathway described above: Terpenoid backbone biosynthesis - Cohnella herbarum
KEGG pathway cheb00900
Class: Metabolism > Metabolism of terpenoids and polyketides

Terpenoids, also known as isoprenoids, are a large class of natural products consisting of isoprene (C5) units. There are two biosynthetic pathways, the mevalonate pathway and the non-mevalonate pathway or the MEP/DOXP pathway, for the terpenoid building blocks: isopentenyl diphosphate (IPP) and dimethylallyl diphosphate (DMAPP). The action of prenyltransferases then generates higher-order building blocks: geranyl diphosphate (GPP), farsenyl diphosphate (FPP), and geranylgeranyl diphosphate (GGPP), which are the precursors of monoterpenoids (C10), sesquiterpenoids (C15), and diterpenoids (C20), respectively. Condensation of these building blocks gives rise to the precursors of sterols (C30) and carotenoids (C40). The MEP/DOXP pathway is absent in higher animals and fungi, but in green plants the MEP/DOXP and mevalonate pathways co-exist in separate cellular compartments. The MEP/DOXP pathway, operating in the plastids, is responsible for the formation of essential oil monoterpenes and linalyl acetate, some sesquiterpenes, diterpenes, and carotenoids and phytol. The mevalonate pathway, operating in the cytosol, gives rise to triterpenes, sterols, and most sesquiterpenes.

Modules complete in this genome
  C10-C20 isoprenoid biosynthesis, bacteria (M00364)
  C5 isoprenoid biosynthesis, non-mevalonate pathway (M00096)

Related pathways
  Glycolysis / Gluconeogenesis; Ubiquinone and other terpenoid-quinone biosynthesis; Cysteine and methionine metabolism
